Pathway: Histidine metabolism - Exiguobacterium antarcticum
KEGG pathway ean00340
Organism: Exiguobacterium antarcticum (Prokaryotes > Bacteria > Bacilli > Exiguobacterium)
The steps and any description are KEGG's general ones. This genome's genes are matched to them by orthology.
Class: Metabolism > Amino acid metabolism

## Histidine biosynthesis, PRPP => histidine (module M00026, complete in this genome)
(1) 5-Phospho-alpha-D-ribose 1-diphosphate <=> 1-(5-Phospho-D-ribosyl)-ATP. 1-(5-Phospho-D-ribosyl)-ATP + Diphosphate <=> ATP + 5-Phospho-alpha-D-ribose 1-diphosphate (R01071, EC 2.4.2.17). Catalysed by ATP phosphoribosyltransferase: hisG (Eab7_2211); ATP phosphoribosyltransferase regulatory subunit: Eab7_2212.
(2) 1-(5-Phospho-D-ribosyl)-ATP => Phosphoribosyl-AMP. 1-(5-Phospho-D-ribosyl)-ATP + H2O <=> Phosphoribosyl-AMP + Diphosphate (R04035, EC 3.6.1.31). Catalysed by phosphoribosyl-ATP pyrophosphohydrolase: Eab7_2203; phosphoribosyl-AMP cyclohydrolase / phosphoribosyl-ATP pyrophosphohydrolase: Eab7_2204.
(3) Phosphoribosyl-AMP => 5-(5-Phospho-D-ribosylaminoformimino)-1-(5-phosphoribosyl)-imidazole-4-carboxamide. Phosphoribosyl-AMP + H2O <=> 5-(5-Phospho-D-ribosylaminoformimino)-1-(5-phosphoribosyl)-imidazole-4-carboxamide (R04037, EC 3.5.4.19). Catalysed by phosphoribosyl-AMP cyclohydrolase / phosphoribosyl-ATP pyrophosphohydrolase: Eab7_2204.
(4) 5-(5-Phospho-D-ribosylaminoformimino)-1-(5-phosphoribosyl)-imidazole-4-carboxamide <=> N-(5'-Phospho-D-1'-ribulosylformimino)-5-amino-1-(5''-phospho-D-ribosyl)-4-imidazolecarboxamide (R04640, EC 5.3.1.16). Catalysed by phosphoribosylformimino-5-aminoimidazole carboxamide ribotide isomerase: hisA (Eab7_2206).
(5) N-(5'-Phospho-D-1'-ribulosylformimino)-5-amino-1-(5''-phospho-D-ribosyl)-4-imidazolecarboxamide => D-erythro-1-(Imidazol-4-yl)glycerol 3-phosphate. N-(5'-Phospho-D-1'-ribulosylformimino)-5-amino-1-(5''-phospho-D-ribosyl)-4-imidazolecarboxamide + L-Glutamine <=> D-erythro-1-(Imidazol-4-yl)glycerol 3-phosphate + 1-(5'-Phosphoribosyl)-5-amino-4-imidazolecarboxamide + L-Glutamate (R04558, EC 4.3.2.10). Catalysed by imidazole glycerol-phosphate synthase subunit HisF: hisF (Eab7_2205); imidazole glycerol-phosphate synthase subunit HisH: hisH (Eab7_2207).
(6) D-erythro-1-(Imidazol-4-yl)glycerol 3-phosphate => 3-(Imidazol-4-yl)-2-oxopropyl phosphate. D-erythro-1-(Imidazol-4-yl)glycerol 3-phosphate <=> 3-(Imidazol-4-yl)-2-oxopropyl phosphate + H2O (R03457, EC 4.2.1.19). Catalysed by imidazoleglycerol-phosphate dehydratase: hisB (Eab7_2208).
(7) 3-(Imidazol-4-yl)-2-oxopropyl phosphate <=> L-Histidinol phosphate. L-Histidinol phosphate + 2-Oxoglutarate <=> 3-(Imidazol-4-yl)-2-oxopropyl phosphate + L-Glutamate (R03243, EC 2.6.1.9). Catalysed by histidinol-phosphate aminotransferase: Eab7_2209.
(8) L-Histidinol phosphate => L-Histidinol. L-Histidinol phosphate + H2O <=> L-Histidinol + Orthophosphate (R03013, EC 3.1.3.15). Catalysed by histidinol-phosphatase (PHP family): Eab7_2213.
(9) L-Histidinol => L-Histidinal. L-Histidinol + NAD+ <=> L-Histidinal + NADH + H+ (R03012, EC 1.1.1.23). Catalysed by histidinol dehydrogenase: hisD (Eab7_2210).
(10) L-Histidinal => L-Histidine. L-Histidinal + H2O + NAD+ <=> L-Histidine + NADH + H+ (R01163, EC 1.1.1.23). Catalysed by histidinol dehydrogenase: hisD.

## Further reactions
- Imidazole-4-acetaldehyde => Imidazole-4-acetate. Imidazole-4-acetaldehyde + NAD+ + H2O <=> Imidazole-4-acetate + NADH + H+ (R04065, EC 1.2.1.3). Catalysed by aldehyde dehydrogenase (NAD+): Eab7_0565, dhaS (Eab7_0371).
- N-Methylhistamine => Methylimidazole acetaldehyde. N-Methylhistamine + H2O + Oxygen <=> Methylimidazole acetaldehyde + Ammonia + Hydrogen peroxide (R04674, EC 1.4.3.4). Catalysed by monoamine oxidase: Eab7_1342.

## Modules complete in this genome
- Histidine biosynthesis, PRPP => histidine (M00026)
